L-arabinose degradation via L-ribulose in Marisediminitalea aggregata

Class: Carbohydrate degradation. Proteins placed by automatic annotation (unreviewed entries).

Sub-pathway: D-xylulose 5-phosphate from L-arabinose (bacterial route)
Step 1 of 3: L-arabinose isomerase (EC 5.3.1.4). Genes: araA (SAMN05216361_0477, A0A1M5EP81)
  beta-L-arabinopyranose = L-ribulose [RHEA:14821]
Step 2 of 3: ribulokinase (EC 2.7.1.16). Genes: SAMN05216361_0479 (A0A1M5EPD9)
  L-ribulose + ATP = L-ribulose 5-phosphate + ADP + H(+) [RHEA:22072]
